Tricarboxylic acid cycle in Rhodomicrobium udaipurense

Class: Carbohydrate metabolism. Proteins placed by automatic annotation (unreviewed entries).

Sub-pathway: isocitrate from oxaloacetate
Step 1 of 2: citrate synthase (unknown stereospecificity) (EC 2.3.3.16); citrate (Si)-synthase (EC 2.3.3.1). Genes: gltA (JDN41_07215, A0A8I1KLH2)
  oxaloacetate + acetyl-CoA + H2O = citrate + CoA + H(+) [RHEA:16845]
Step 1 of 2: citrate synthase (unknown stereospecificity) (EC 2.3.3.16); citrate (Si)-synthase (EC 2.3.3.1); 2-methylcitrate synthase (EC 2.3.3.5). Genes: prpC (JDN41_05810, A0A8I1KJL5)
  oxaloacetate + acetyl-CoA + H2O = citrate + CoA + H(+) [RHEA:16845]
  propanoyl-CoA + oxaloacetate + H2O = (2S,3S)-2-methylcitrate + CoA + H(+) [RHEA:23780]
Step 2 of 2: aconitate hydratase (EC 4.2.1.3); 2-methylisocitrate dehydratase (EC 4.2.1.99). Genes: acnB (JDN41_11600, A0A8I1GBS8), acnA (JDN41_03745, A0A8I1KJ99)
  citrate = D-threo-isocitrate [RHEA:10336]
  (2S,3R)-3-hydroxybutane-1,2,3-tricarboxylate = 2-methyl-cis-aconitate + H2O [RHEA:17941]

Sub-pathway: succinate from succinyl-CoA (ligase route)
Step 1 of 1: succinate--CoA ligase (ADP-forming) (EC 6.2.1.5); succinate--CoA ligase (GDP-forming) (EC 6.2.1.4). Genes: sucD (JDN41_07425, A0A8I1KH54)
  succinate + ATP + CoA = succinyl-CoA + ADP + phosphate [RHEA:17661]
  GTP + succinate + CoA = succinyl-CoA + GDP + phosphate [RHEA:22120]
Step 1 of 1: succinate--CoA ligase (ADP-forming) (EC 6.2.1.5); succinate--CoA ligase (GDP-forming) (EC 6.2.1.4); malate--CoA ligase (EC 6.2.1.9). Genes: sucC (JDN41_07410, A0A8I1GHU5)
  succinate + ATP + CoA = succinyl-CoA + ADP + phosphate [RHEA:17661]
  GTP + succinate + CoA = succinyl-CoA + GDP + phosphate [RHEA:22120]
  (S)-malate + ATP + CoA = (S)-malyl-CoA + ADP + phosphate [RHEA:26193]

Sub-pathway: fumarate from succinate (eukaryal route)
Step 1 of 1: succinate dehydrogenase (EC 1.3.5.1). Genes: JDN41_15615 (A0A8I1GDD5), JDN41_02160 (A0A8I1GEK9)
  a quinone + succinate = fumarate + a quinol [RHEA:40523]

Sub-pathway: (S)-malate from fumarate
Step 1 of 1: fumarate hydratase (EC 4.2.1.2). Genes: fumC (JDN41_12450, A0A8I1GIZ9)
  (S)-malate = fumarate + H2O [RHEA:12460]

Not placed at a step:
Other members. Genes: sdhD (JDN41_15620, A0A8I1GDC9), sucD (JDN41_04885, A0A8I1KJH3), JDN41_14600 (A0A8I1KKZ0)
